Pathway: Ribosome - Hordeum vulgare subsp. vulgare (domesticated barley) (part 4 of 5)
KEGG pathway hvg03010
Organism: Hordeum vulgare subsp. vulgare (domesticated barley) (Eukaryotes > Plants > Monocots > Grass family)
Derived from the reference map by orthology, which does not show that the pathway is active here.

Genes
123418874: large subunit 28S/25S ribosomal RNA [K01982]
123418875: large subunit 28S/25S ribosomal RNA [K01982]
123418876: large subunit 28S/25S ribosomal RNA [K01982]
123418877: large subunit 28S/25S ribosomal RNA [K01982]
123418878: large subunit 28S/25S ribosomal RNA [K01982]
123418879: large subunit 28S/25S ribosomal RNA [K01982]
123418880: large subunit 28S/25S ribosomal RNA [K01982]
123418882: large subunit 28S/25S ribosomal RNA [K01982]
123418883: large subunit 28S/25S ribosomal RNA [K01982]
123418884: large subunit 28S/25S ribosomal RNA [K01982]
123418886: large subunit 28S/25S ribosomal RNA [K01982]
123418952: large subunit 28S/25S ribosomal RNA [K01982]
123418953: large subunit 28S/25S ribosomal RNA [K01982]
123418954: large subunit 28S/25S ribosomal RNA [K01982]
123418956: large subunit 28S/25S ribosomal RNA [K01982]
123418957: large subunit 28S/25S ribosomal RNA [K01982]
123418958: large subunit 28S/25S ribosomal RNA [K01982]
123418959: large subunit 28S/25S ribosomal RNA [K01982]
123418960: large subunit 28S/25S ribosomal RNA [K01982]
123418961: large subunit 28S/25S ribosomal RNA [K01982]
123418962: large subunit 28S/25S ribosomal RNA [K01982]
123418964: large subunit 28S/25S ribosomal RNA [K01982]
123418965: large subunit 28S/25S ribosomal RNA [K01982]
123418966: large subunit 28S/25S ribosomal RNA [K01982]
123418968: large subunit 28S/25S ribosomal RNA [K01982]
123418969: large subunit 28S/25S ribosomal RNA [K01982]
123419015: large subunit 28S/25S ribosomal RNA [K01982]
123419016: large subunit 28S/25S ribosomal RNA [K01982]
123419017: large subunit 28S/25S ribosomal RNA [K01982]
123419019: large subunit 28S/25S ribosomal RNA [K01982]
123419020: large subunit 28S/25S ribosomal RNA [K01982]
123419022: large subunit 28S/25S ribosomal RNA [K01982]
123419023: large subunit 28S/25S ribosomal RNA [K01982]
123419024: large subunit 28S/25S ribosomal RNA [K01982]
123419025: large subunit 28S/25S ribosomal RNA [K01982]
123419026: large subunit 28S/25S ribosomal RNA [K01982]
123419027: large subunit 28S/25S ribosomal RNA [K01982]
123419028: large subunit 28S/25S ribosomal RNA [K01982]
123419029: large subunit 28S/25S ribosomal RNA [K01982]
123419031: large subunit 28S/25S ribosomal RNA [K01982]
123419032: large subunit 28S/25S ribosomal RNA [K01982]
123419136: large subunit 28S/25S ribosomal RNA [K01982]
123419137: large subunit 28S/25S ribosomal RNA [K01982]
123419138: large subunit 28S/25S ribosomal RNA [K01982]
123419141: large subunit 28S/25S ribosomal RNA [K01982]
123419142: large subunit 28S/25S ribosomal RNA [K01982]
123419143: large subunit 28S/25S ribosomal RNA [K01982]
123419144: large subunit 28S/25S ribosomal RNA [K01982]
123419145: large subunit 28S/25S ribosomal RNA [K01982]
123419146: large subunit 28S/25S ribosomal RNA [K01982]
123419147: large subunit 28S/25S ribosomal RNA [K01982]
123419148: large subunit 28S/25S ribosomal RNA [K01982]
123419149: large subunit 28S/25S ribosomal RNA [K01982]
123419151: large subunit 28S/25S ribosomal RNA [K01982]
123419153: large subunit 28S/25S ribosomal RNA [K01982]
123419154: large subunit 28S/25S ribosomal RNA [K01982]
123419331: large subunit 28S/25S ribosomal RNA [K01982]
123419332: large subunit 28S/25S ribosomal RNA [K01982]
123419333: large subunit 28S/25S ribosomal RNA [K01982]
123419334: large subunit 28S/25S ribosomal RNA [K01982]
123419335: large subunit 28S/25S ribosomal RNA [K01982]
123419336: large subunit 28S/25S ribosomal RNA [K01982]
123419339: large subunit 28S/25S ribosomal RNA [K01982]
123419340: large subunit 28S/25S ribosomal RNA [K01982]
123419341: large subunit 28S/25S ribosomal RNA [K01982]
123419342: large subunit 28S/25S ribosomal RNA [K01982]
123419343: large subunit 28S/25S ribosomal RNA [K01982]
123419344: large subunit 28S/25S ribosomal RNA [K01982]
123419345: large subunit 28S/25S ribosomal RNA [K01982]
123419346: large subunit 28S/25S ribosomal RNA [K01982]
123419381: large subunit 28S/25S ribosomal RNA [K01982]
123419382: large subunit 28S/25S ribosomal RNA [K01982]
123419383: large subunit 28S/25S ribosomal RNA [K01982]
123419384: large subunit 28S/25S ribosomal RNA [K01982]
123419386: large subunit 28S/25S ribosomal RNA [K01982]
123419388: large subunit 28S/25S ribosomal RNA [K01982]
123419389: large subunit 28S/25S ribosomal RNA [K01982]
123419390: large subunit 28S/25S ribosomal RNA [K01982]
123419391: large subunit 28S/25S ribosomal RNA [K01982]
123419392: large subunit 28S/25S ribosomal RNA [K01982]
123419393: large subunit 28S/25S ribosomal RNA [K01982]
123419394: large subunit 28S/25S ribosomal RNA [K01982]
123419395: large subunit 28S/25S ribosomal RNA [K01982]
123419396: large subunit 28S/25S ribosomal RNA [K01982]
123419471: large subunit 28S/25S ribosomal RNA [K01982]
123419472: large subunit 28S/25S ribosomal RNA [K01982]
123419473: large subunit 28S/25S ribosomal RNA [K01982]
123419474: large subunit 28S/25S ribosomal RNA [K01982]
123419476: large subunit 28S/25S ribosomal RNA [K01982]
123419477: large subunit 28S/25S ribosomal RNA [K01982]
123419478: large subunit 28S/25S ribosomal RNA [K01982]
123419480: large subunit 28S/25S ribosomal RNA [K01982]
123419481: large subunit 28S/25S ribosomal RNA [K01982]
123419482: large subunit 28S/25S ribosomal RNA [K01982]
123419483: large subunit 28S/25S ribosomal RNA [K01982]
123419484: large subunit 28S/25S ribosomal RNA [K01982]
123419485: large subunit 28S/25S ribosomal RNA [K01982]
123419514: large subunit 28S/25S ribosomal RNA [K01982]
123419515: large subunit 28S/25S ribosomal RNA [K01982]
123419516: large subunit 28S/25S ribosomal RNA [K01982]
123419517: large subunit 28S/25S ribosomal RNA [K01982]
123419518: large subunit 28S/25S ribosomal RNA [K01982]
123419519: large subunit 28S/25S ribosomal RNA [K01982]
123419520: large subunit 28S/25S ribosomal RNA [K01982]
123419521: large subunit 28S/25S ribosomal RNA [K01982]
123419524: large subunit 28S/25S ribosomal RNA [K01982]
123419525: large subunit 28S/25S ribosomal RNA [K01982]
123419526: large subunit 28S/25S ribosomal RNA [K01982]
123419527: large subunit 28S/25S ribosomal RNA [K01982]
123419528: large subunit 28S/25S ribosomal RNA [K01982]
123419529: large subunit 28S/25S ribosomal RNA [K01982]
123419558: large subunit 28S/25S ribosomal RNA [K01982]
123419559: large subunit 28S/25S ribosomal RNA [K01982]
123419560: large subunit 28S/25S ribosomal RNA [K01982]
123419561: large subunit 28S/25S ribosomal RNA [K01982]
123419562: large subunit 28S/25S ribosomal RNA [K01982]
123419563: large subunit 28S/25S ribosomal RNA [K01982]
123419564: large subunit 28S/25S ribosomal RNA [K01982]
123419567: large subunit 28S/25S ribosomal RNA [K01982]
123419568: large subunit 28S/25S ribosomal RNA [K01982]
123419569: large subunit 28S/25S ribosomal RNA [K01982]
123419570: large subunit 28S/25S ribosomal RNA [K01982]
123419571: large subunit 28S/25S ribosomal RNA [K01982]
123419572: large subunit 28S/25S ribosomal RNA [K01982]
123419573: large subunit 28S/25S ribosomal RNA [K01982]
123419664: large subunit 28S/25S ribosomal RNA [K01982]
123419665: large subunit 28S/25S ribosomal RNA [K01982]
123419666: large subunit 28S/25S ribosomal RNA [K01982]
123419667: large subunit 28S/25S ribosomal RNA [K01982]
123419669: large subunit 28S/25S ribosomal RNA [K01982]
123419670: large subunit 28S/25S ribosomal RNA [K01982]
123419671: large subunit 28S/25S ribosomal RNA [K01982]
123419672: large subunit 28S/25S ribosomal RNA [K01982]
123419673: large subunit 28S/25S ribosomal RNA [K01982]
123419675: large subunit 28S/25S ribosomal RNA [K01982]
123419676: large subunit 28S/25S ribosomal RNA [K01982]
123419677: large subunit 28S/25S ribosomal RNA [K01982]
123419702: large subunit 28S/25S ribosomal RNA [K01982]
123419704: large subunit 28S/25S ribosomal RNA [K01982]
123419705: large subunit 28S/25S ribosomal RNA [K01982]
123419706: large subunit 28S/25S ribosomal RNA [K01982]
123419707: large subunit 28S/25S ribosomal RNA [K01982]
123419708: large subunit 28S/25S ribosomal RNA [K01982]
123419709: large subunit 28S/25S ribosomal RNA [K01982]
123419710: large subunit 28S/25S ribosomal RNA [K01982]
123419711: large subunit 28S/25S ribosomal RNA [K01982]
123419712: large subunit 28S/25S ribosomal RNA [K01982]
123419713: large subunit 28S/25S ribosomal RNA [K01982]
123419743: large subunit 28S/25S ribosomal RNA [K01982]
123419744: large subunit 28S/25S ribosomal RNA [K01982]
123419745: large subunit 28S/25S ribosomal RNA [K01982]
123419746: large subunit 28S/25S ribosomal RNA [K01982]
123419748: large subunit 28S/25S ribosomal RNA [K01982]
123419749: large subunit 28S/25S ribosomal RNA [K01982]
123419750: large subunit 28S/25S ribosomal RNA [K01982]
123419751: large subunit 28S/25S ribosomal RNA [K01982]
123419752: large subunit 28S/25S ribosomal RNA [K01982]
123419754: large subunit 28S/25S ribosomal RNA [K01982]
123419755: large subunit 28S/25S ribosomal RNA [K01982]
123419756: large subunit 28S/25S ribosomal RNA [K01982]
123419806: large subunit 28S/25S ribosomal RNA [K01982]
123419809: large subunit 28S/25S ribosomal RNA [K01982]
123419810: large subunit 28S/25S ribosomal RNA [K01982]
123419811: large subunit 28S/25S ribosomal RNA [K01982]
123419812: large subunit 28S/25S ribosomal RNA [K01982]
123419813: large subunit 28S/25S ribosomal RNA [K01982]
123419814: large subunit 28S/25S ribosomal RNA [K01982]
123419815: large subunit 28S/25S ribosomal RNA [K01982]
123419816: large subunit 28S/25S ribosomal RNA [K01982]
123419817: large subunit 28S/25S ribosomal RNA [K01982]
123419818: large subunit 28S/25S ribosomal RNA [K01982]
123419820: large subunit 28S/25S ribosomal RNA [K01982]
123419853: large subunit 28S/25S ribosomal RNA [K01982]
123419855: large subunit 28S/25S ribosomal RNA [K01982]
123419856: large subunit 28S/25S ribosomal RNA [K01982]
123419857: large subunit 28S/25S ribosomal RNA [K01982]
123419858: large subunit 28S/25S ribosomal RNA [K01982]
123419859: large subunit 28S/25S ribosomal RNA [K01982]
123419860: large subunit 28S/25S ribosomal RNA [K01982]
123419861: large subunit 28S/25S ribosomal RNA [K01982]
123419862: large subunit 28S/25S ribosomal RNA [K01982]
123419864: large subunit 28S/25S ribosomal RNA [K01982]
123419866: large subunit 28S/25S ribosomal RNA [K01982]
123419867: large subunit 28S/25S ribosomal RNA [K01982]
123419917: large subunit 28S/25S ribosomal RNA [K01982]
123419918: large subunit 28S/25S ribosomal RNA [K01982]
123419919: large subunit 28S/25S ribosomal RNA [K01982]
123419920: large subunit 28S/25S ribosomal RNA [K01982]
123419921: large subunit 28S/25S ribosomal RNA [K01982]
123419922: large subunit 28S/25S ribosomal RNA [K01982]
123419923: large subunit 28S/25S ribosomal RNA [K01982]
123419924: large subunit 28S/25S ribosomal RNA [K01982]
123419925: large subunit 28S/25S ribosomal RNA [K01982]
123419928: large subunit 28S/25S ribosomal RNA [K01982]
123419929: large subunit 28S/25S ribosomal RNA [K01982]
123419953: large subunit 28S/25S ribosomal RNA [K01982]
123419955: large subunit 28S/25S ribosomal RNA [K01982]
123419956: large subunit 28S/25S ribosomal RNA [K01982]
123419957: large subunit 28S/25S ribosomal RNA [K01982]
123419958: large subunit 28S/25S ribosomal RNA [K01982]
123419960: large subunit 28S/25S ribosomal RNA [K01982]
123419961: large subunit 28S/25S ribosomal RNA [K01982]
123419962: large subunit 28S/25S ribosomal RNA [K01982]
123419963: large subunit 28S/25S ribosomal RNA [K01982]
123419964: large subunit 28S/25S ribosomal RNA [K01982]
123419965: large subunit 28S/25S ribosomal RNA [K01982]
123420048: large subunit 28S/25S ribosomal RNA [K01982]
123420049: large subunit 28S/25S ribosomal RNA [K01982]
123420050: large subunit 28S/25S ribosomal RNA [K01982]
123420051: large subunit 28S/25S ribosomal RNA [K01982]
123420052: large subunit 28S/25S ribosomal RNA [K01982]
123420053: large subunit 28S/25S ribosomal RNA [K01982]
123420054: large subunit 28S/25S ribosomal RNA [K01982]
123420055: large subunit 28S/25S ribosomal RNA [K01982]
123420056: large subunit 28S/25S ribosomal RNA [K01982]
123420057: large subunit 28S/25S ribosomal RNA [K01982]
123420060: large subunit 28S/25S ribosomal RNA [K01982]
123420061: large subunit 28S/25S ribosomal RNA [K01982]
123420159: large subunit 28S/25S ribosomal RNA [K01982]
123420161: large subunit 28S/25S ribosomal RNA [K01982]
123420162: large subunit 28S/25S ribosomal RNA [K01982]
123420163: large subunit 28S/25S ribosomal RNA [K01982]
123420164: large subunit 28S/25S ribosomal RNA [K01982]
123420165: large subunit 28S/25S ribosomal RNA [K01982]
123420166: large subunit 28S/25S ribosomal RNA [K01982]
123420167: large subunit 28S/25S ribosomal RNA [K01982]
123420168: large subunit 28S/25S ribosomal RNA [K01982]
123420169: large subunit 28S/25S ribosomal RNA [K01982]
123420171: large subunit 28S/25S ribosomal RNA [K01982]
123420194: large subunit 28S/25S ribosomal RNA [K01982]
123420195: large subunit 28S/25S ribosomal RNA [K01982]
123420197: large subunit 28S/25S ribosomal RNA [K01982]
123420198: large subunit 28S/25S ribosomal RNA [K01982]
123420199: large subunit 28S/25S ribosomal RNA [K01982]
123420200: large subunit 28S/25S ribosomal RNA [K01982]
123420201: large subunit 28S/25S ribosomal RNA [K01982]
123420203: large subunit 28S/25S ribosomal RNA [K01982]
123420204: large subunit 28S/25S ribosomal RNA [K01982]
123420205: large subunit 28S/25S ribosomal RNA [K01982]
123420206: large subunit 28S/25S ribosomal RNA [K01982]
123420270: large subunit 28S/25S ribosomal RNA [K01982]
123420271: large subunit 28S/25S ribosomal RNA [K01982]
123420272: large subunit 28S/25S ribosomal RNA [K01982]
123420274: large subunit 28S/25S ribosomal RNA [K01982]
123420276: large subunit 28S/25S ribosomal RNA [K01982]
123420277: large subunit 28S/25S ribosomal RNA [K01982]
123420278: large subunit 28S/25S ribosomal RNA [K01982]
123420279: large subunit 28S/25S ribosomal RNA [K01982]
123420280: large subunit 28S/25S ribosomal RNA [K01982]
123420281: large subunit 28S/25S ribosomal RNA [K01982]
123420338: large subunit 28S/25S ribosomal RNA [K01982]
123420339: large subunit 28S/25S ribosomal RNA [K01982]
123420341: large subunit 28S/25S ribosomal RNA [K01982]
123420342: large subunit 28S/25S ribosomal RNA [K01982]
123420343: large subunit 28S/25S ribosomal RNA [K01982]
123420344: large subunit 28S/25S ribosomal RNA [K01982]
123420345: large subunit 28S/25S ribosomal RNA [K01982]
123420346: large subunit 28S/25S ribosomal RNA [K01982]
123420347: large subunit 28S/25S ribosomal RNA [K01982]
123420349: large subunit 28S/25S ribosomal RNA [K01982]
123420350: large subunit 28S/25S ribosomal RNA [K01982]
123420400: large subunit 28S/25S ribosomal RNA [K01982]
123420401: large subunit 28S/25S ribosomal RNA [K01982]
123420402: large subunit 28S/25S ribosomal RNA [K01982]
123420404: large subunit 28S/25S ribosomal RNA [K01982]
123420405: large subunit 28S/25S ribosomal RNA [K01982]
123420406: large subunit 28S/25S ribosomal RNA [K01982]
123420408: large subunit 28S/25S ribosomal RNA [K01982]
123420409: large subunit 28S/25S ribosomal RNA [K01982]
123420410: large subunit 28S/25S ribosomal RNA [K01982]
123420411: large subunit 28S/25S ribosomal RNA [K01982]
123420433: large subunit 28S/25S ribosomal RNA [K01982]
123420434: large subunit 28S/25S ribosomal RNA [K01982]
123420435: large subunit 28S/25S ribosomal RNA [K01982]
123420436: large subunit 28S/25S ribosomal RNA [K01982]
123420437: large subunit 28S/25S ribosomal RNA [K01982]
123420438: large subunit 28S/25S ribosomal RNA [K01982]
123420441: large subunit 28S/25S ribosomal RNA [K01982]
123420442: large subunit 28S/25S ribosomal RNA [K01982]
123420443: large subunit 28S/25S ribosomal RNA [K01982]
123420497: large subunit 28S/25S ribosomal RNA [K01982]
123420498: large subunit 28S/25S ribosomal RNA [K01982]
123420499: large subunit 28S/25S ribosomal RNA [K01982]
123420502: large subunit 28S/25S ribosomal RNA [K01982]
123420503: large subunit 28S/25S ribosomal RNA [K01982]
123420504: large subunit 28S/25S ribosomal RNA [K01982]
123420505: large subunit 28S/25S ribosomal RNA [K01982]
123420506: large subunit 28S/25S ribosomal RNA [K01982]
123420507: large subunit 28S/25S ribosomal RNA [K01982]
123420508: large subunit 28S/25S ribosomal RNA [K01982]
123420509: large subunit 28S/25S ribosomal RNA [K01982]
123420532: large subunit 28S/25S ribosomal RNA [K01982]
123420534: large subunit 28S/25S ribosomal RNA [K01982]
123420535: large subunit 28S/25S ribosomal RNA [K01982]
123420537: large subunit 28S/25S ribosomal RNA [K01982]
123420538: large subunit 28S/25S ribosomal RNA [K01982]
123420539: large subunit 28S/25S ribosomal RNA [K01982]
123420540: large subunit 28S/25S ribosomal RNA [K01982]
123420541: large subunit 28S/25S ribosomal RNA [K01982]
123420542: large subunit 28S/25S ribosomal RNA [K01982]
123420567: large subunit 28S/25S ribosomal RNA [K01982]
123420568: large subunit 28S/25S ribosomal RNA [K01982]
123420570: large subunit 28S/25S ribosomal RNA [K01982]
123420571: large subunit 28S/25S ribosomal RNA [K01982]
123420572: large subunit 28S/25S ribosomal RNA [K01982]
123420573: large subunit 28S/25S ribosomal RNA [K01982]
123420574: large subunit 28S/25S ribosomal RNA [K01982]
123420575: large subunit 28S/25S ribosomal RNA [K01982]
123420576: large subunit 28S/25S ribosomal RNA [K01982]
123420578: large subunit 28S/25S ribosomal RNA [K01982]
123420672: large subunit 28S/25S ribosomal RNA [K01982]
123420673: large subunit 28S/25S ribosomal RNA [K01982]
123420674: large subunit 28S/25S ribosomal RNA [K01982]
123420675: large subunit 28S/25S ribosomal RNA [K01982]
123420676: large subunit 28S/25S ribosomal RNA [K01982]
123420679: large subunit 28S/25S ribosomal RNA [K01982]
123420680: large subunit 28S/25S ribosomal RNA [K01982]
123420681: large subunit 28S/25S ribosomal RNA [K01982]
123420682: large subunit 28S/25S ribosomal RNA [K01982]
123420703: large subunit 28S/25S ribosomal RNA [K01982]
123420704: large subunit 28S/25S ribosomal RNA [K01982]
123420705: large subunit 28S/25S ribosomal RNA [K01982]
123420706: large subunit 28S/25S ribosomal RNA [K01982]
123420708: large subunit 28S/25S ribosomal RNA [K01982]
123420709: large subunit 28S/25S ribosomal RNA [K01982]
123420712: large subunit 28S/25S ribosomal RNA [K01982]
123420713: large subunit 28S/25S ribosomal RNA [K01982]
123420714: large subunit 28S/25S ribosomal RNA [K01982]
123420715: large subunit 28S/25S ribosomal RNA [K01982]
123420741: large subunit 28S/25S ribosomal RNA [K01982]
123420742: large subunit 28S/25S ribosomal RNA [K01982]
123420743: large subunit 28S/25S ribosomal RNA [K01982]
123420744: large subunit 28S/25S ribosomal RNA [K01982]
123420745: large subunit 28S/25S ribosomal RNA [K01982]
123420747: large subunit 28S/25S ribosomal RNA [K01982]
123420748: large subunit 28S/25S ribosomal RNA [K01982]
123420749: large subunit 28S/25S ribosomal RNA [K01982]
123420750: large subunit 28S/25S ribosomal RNA [K01982]
123420779: large subunit 28S/25S ribosomal RNA [K01982]
123420780: large subunit 28S/25S ribosomal RNA [K01982]
123420781: large subunit 28S/25S ribosomal RNA [K01982]
123420782: large subunit 28S/25S ribosomal RNA [K01982]
123420785: large subunit 28S/25S ribosomal RNA [K01982]
123420786: large subunit 28S/25S ribosomal RNA [K01982]
123420787: large subunit 28S/25S ribosomal RNA [K01982]
123420788: large subunit 28S/25S ribosomal RNA [K01982]
123420789: large subunit 28S/25S ribosomal RNA [K01982]
123420790: large subunit 28S/25S ribosomal RNA [K01982]
123420821: large subunit 28S/25S ribosomal RNA [K01982]
123420822: large subunit 28S/25S ribosomal RNA [K01982]
123420823: large subunit 28S/25S ribosomal RNA [K01982]
123420824: large subunit 28S/25S ribosomal RNA [K01982]
123420825: large subunit 28S/25S ribosomal RNA [K01982]
123420828: large subunit 28S/25S ribosomal RNA [K01982]
123420829: large subunit 28S/25S ribosomal RNA [K01982]
123420830: large subunit 28S/25S ribosomal RNA [K01982]
123420831: large subunit 28S/25S ribosomal RNA [K01982]
123420832: large subunit 28S/25S ribosomal RNA [K01982]
123420853: large subunit 28S/25S ribosomal RNA [K01982]
123420854: large subunit 28S/25S ribosomal RNA [K01982]
123420855: large subunit 28S/25S ribosomal RNA [K01982]
123420856: large subunit 28S/25S ribosomal RNA [K01982]
123420857: large subunit 28S/25S ribosomal RNA [K01982]
123420861: large subunit 28S/25S ribosomal RNA [K01982]
123420862: large subunit 28S/25S ribosomal RNA [K01982]
123420863: large subunit 28S/25S ribosomal RNA [K01982]
123420864: large subunit 28S/25S ribosomal RNA [K01982]
123420930: large subunit 28S/25S ribosomal RNA [K01982]
123420931: large subunit 28S/25S ribosomal RNA [K01982]
123420932: large subunit 28S/25S ribosomal RNA [K01982]
123420933: large subunit 28S/25S ribosomal RNA [K01982]
123420934: large subunit 28S/25S ribosomal RNA [K01982]
123420936: large subunit 28S/25S ribosomal RNA [K01982]
123420937: large subunit 28S/25S ribosomal RNA [K01982]
123420938: large subunit 28S/25S ribosomal RNA [K01982]
123420940: large subunit 28S/25S ribosomal RNA [K01982]
123420986: large subunit 28S/25S ribosomal RNA [K01982]
123420987: large subunit 28S/25S ribosomal RNA [K01982]
123420988: large subunit 28S/25S ribosomal RNA [K01982]
123420989: large subunit 28S/25S ribosomal RNA [K01982]
123420990: large subunit 28S/25S ribosomal RNA [K01982]
123420992: large subunit 28S/25S ribosomal RNA [K01982]
123420993: large subunit 28S/25S ribosomal RNA [K01982]
123420995: large subunit 28S/25S ribosomal RNA [K01982]
123420996: large subunit 28S/25S ribosomal RNA [K01982]
123420997: large subunit 28S/25S ribosomal RNA [K01982]
123421017: large subunit 28S/25S ribosomal RNA [K01982]
123421018: large subunit 28S/25S ribosomal RNA [K01982]
123421019: large subunit 28S/25S ribosomal RNA [K01982]
123421020: large subunit 28S/25S ribosomal RNA [K01982]
123421022: large subunit 28S/25S ribosomal RNA [K01982]
123421024: large subunit 28S/25S ribosomal RNA [K01982]
123421025: large subunit 28S/25S ribosomal RNA [K01982]
123421026: large subunit 28S/25S ribosomal RNA [K01982]
123421027: large subunit 28S/25S ribosomal RNA [K01982]
123421028: large subunit 28S/25S ribosomal RNA [K01982]
123421047: large subunit 28S/25S ribosomal RNA [K01982]
123421048: large subunit 28S/25S ribosomal RNA [K01982]
123421049: large subunit 28S/25S ribosomal RNA [K01982]
123421050: large subunit 28S/25S ribosomal RNA [K01982]
123421051: large subunit 28S/25S ribosomal RNA [K01982]
123421052: large subunit 28S/25S ribosomal RNA [K01982]
123421055: large subunit 28S/25S ribosomal RNA [K01982]
123421056: large subunit 28S/25S ribosomal RNA [K01982]
123421057: large subunit 28S/25S ribosomal RNA [K01982]
123421096: large subunit 28S/25S ribosomal RNA [K01982]
123421097: large subunit 28S/25S ribosomal RNA [K01982]
123421098: large subunit 28S/25S ribosomal RNA [K01982]
123421099: large subunit 28S/25S ribosomal RNA [K01982]
123421100: large subunit 28S/25S ribosomal RNA [K01982]
123421101: large subunit 28S/25S ribosomal RNA [K01982]
123421102: large subunit 28S/25S ribosomal RNA [K01982]
123421104: large subunit 28S/25S ribosomal RNA [K01982]
123421126: large subunit 28S/25S ribosomal RNA [K01982]
123421127: large subunit 28S/25S ribosomal RNA [K01982]
123421128: large subunit 28S/25S ribosomal RNA [K01982]
123421129: large subunit 28S/25S ribosomal RNA [K01982]
123421130: large subunit 28S/25S ribosomal RNA [K01982]
123421132: large subunit 28S/25S ribosomal RNA [K01982]
123421133: large subunit 28S/25S ribosomal RNA [K01982]
123421135: large subunit 28S/25S ribosomal RNA [K01982]
123421136: large subunit 28S/25S ribosomal RNA [K01982]
123421156: large subunit 28S/25S ribosomal RNA [K01982]
123421157: large subunit 28S/25S ribosomal RNA [K01982]
123421158: large subunit 28S/25S ribosomal RNA [K01982]
123421159: large subunit 28S/25S ribosomal RNA [K01982]
123421160: large subunit 28S/25S ribosomal RNA [K01982]
123421161: large subunit 28S/25S ribosomal RNA [K01982]
123421162: large subunit 28S/25S ribosomal RNA [K01982]
123421165: large subunit 28S/25S ribosomal RNA [K01982]
123421166: large subunit 28S/25S ribosomal RNA [K01982]
123421197: large subunit 28S/25S ribosomal RNA [K01982]
123421198: large subunit 28S/25S ribosomal RNA [K01982]
123421199: large subunit 28S/25S ribosomal RNA [K01982]
123421200: large subunit 28S/25S ribosomal RNA [K01982]
123421201: large subunit 28S/25S ribosomal RNA [K01982]
123421202: large subunit 28S/25S ribosomal RNA [K01982]
123421203: large subunit 28S/25S ribosomal RNA [K01982]
123421204: large subunit 28S/25S ribosomal RNA [K01982]
123421267: large subunit 28S/25S ribosomal RNA [K01982]
123421268: large subunit 28S/25S ribosomal RNA [K01982]
123421269: large subunit 28S/25S ribosomal RNA [K01982]
123421270: large subunit 28S/25S ribosomal RNA [K01982]
123421271: large subunit 28S/25S ribosomal RNA [K01982]
123421272: large subunit 28S/25S ribosomal RNA [K01982]
123421273: large subunit 28S/25S ribosomal RNA [K01982]
123421275: large subunit 28S/25S ribosomal RNA [K01982]
123421295: large subunit 28S/25S ribosomal RNA [K01982]
123421297: large subunit 28S/25S ribosomal RNA [K01982]
123421298: large subunit 28S/25S ribosomal RNA [K01982]
123421299: large subunit 28S/25S ribosomal RNA [K01982]
123421300: large subunit 28S/25S ribosomal RNA [K01982]
123421301: large subunit 28S/25S ribosomal RNA [K01982]
123421303: large subunit 28S/25S ribosomal RNA [K01982]
123421304: large subunit 28S/25S ribosomal RNA [K01982]
123421324: large subunit 28S/25S ribosomal RNA [K01982]
123421325: large subunit 28S/25S ribosomal RNA [K01982]
123421326: large subunit 28S/25S ribosomal RNA [K01982]
123421327: large subunit 28S/25S ribosomal RNA [K01982]
123421328: large subunit 28S/25S ribosomal RNA [K01982]
123421329: large subunit 28S/25S ribosomal RNA [K01982]
123421330: large subunit 28S/25S ribosomal RNA [K01982]
123421332: large subunit 28S/25S ribosomal RNA [K01982]
123421349: large subunit 28S/25S ribosomal RNA [K01982]
123421350: large subunit 28S/25S ribosomal RNA [K01982]
123421351: large subunit 28S/25S ribosomal RNA [K01982]
123421352: large subunit 28S/25S ribosomal RNA [K01982]
123421353: large subunit 28S/25S ribosomal RNA [K01982]
123421355: large subunit 28S/25S ribosomal RNA [K01982]
123421356: large subunit 28S/25S ribosomal RNA [K01982]
123421357: large subunit 28S/25S ribosomal RNA [K01982]
123421377: large subunit 28S/25S ribosomal RNA [K01982]
123421378: large subunit 28S/25S ribosomal RNA [K01982]
123421379: large subunit 28S/25S ribosomal RNA [K01982]
123421380: large subunit 28S/25S ribosomal RNA [K01982]
123421381: large subunit 28S/25S ribosomal RNA [K01982]
123421382: large subunit 28S/25S ribosomal RNA [K01982]
123421383: large subunit 28S/25S ribosomal RNA [K01982]
123421385: large subunit 28S/25S ribosomal RNA [K01982]
123421386: large subunit 28S/25S ribosomal RNA [K01982]
123421415: large subunit 28S/25S ribosomal RNA [K01982]
123421416: large subunit 28S/25S ribosomal RNA [K01982]
123421417: large subunit 28S/25S ribosomal RNA [K01982]
123421418: large subunit 28S/25S ribosomal RNA [K01982]
123421419: large subunit 28S/25S ribosomal RNA [K01982]
123421420: large subunit 28S/25S ribosomal RNA [K01982]
123421421: large subunit 28S/25S ribosomal RNA [K01982]
123421423: large subunit 28S/25S ribosomal RNA [K01982]
123421441: large subunit 28S/25S ribosomal RNA [K01982]
123421442: large subunit 28S/25S ribosomal RNA [K01982]
123421443: large subunit 28S/25S ribosomal RNA [K01982]
123421445: large subunit 28S/25S ribosomal RNA [K01982]
123421446: large subunit 28S/25S ribosomal RNA [K01982]
123421447: large subunit 28S/25S ribosomal RNA [K01982]
123421448: large subunit 28S/25S ribosomal RNA [K01982]
123421449: large subunit 28S/25S ribosomal RNA [K01982]
123421481: large subunit 28S/25S ribosomal RNA [K01982]
123421482: large subunit 28S/25S ribosomal RNA [K01982]
123421484: large subunit 28S/25S ribosomal RNA [K01982]
123421485: large subunit 28S/25S ribosomal RNA [K01982]
123421486: large subunit 28S/25S ribosomal RNA [K01982]
123421487: large subunit 28S/25S ribosomal RNA [K01982]
123421488: large subunit 28S/25S ribosomal RNA [K01982]
123421489: large subunit 28S/25S ribosomal RNA [K01982]
123421532: large subunit 28S/25S ribosomal RNA [K01982]
123421533: large subunit 28S/25S ribosomal RNA [K01982]
123421534: large subunit 28S/25S ribosomal RNA [K01982]
123421535: large subunit 28S/25S ribosomal RNA [K01982]
123421536: large subunit 28S/25S ribosomal RNA [K01982]
123421537: large subunit 28S/25S ribosomal RNA [K01982]
123421538: large subunit 28S/25S ribosomal RNA [K01982]
123421539: large subunit 28S/25S ribosomal RNA [K01982]
123421574: large subunit 28S/25S ribosomal RNA [K01982]
123421575: large subunit 28S/25S ribosomal RNA [K01982]
123421576: large subunit 28S/25S ribosomal RNA [K01982]
123421577: large subunit 28S/25S ribosomal RNA [K01982]
123421578: large subunit 28S/25S ribosomal RNA [K01982]
123421579: large subunit 28S/25S ribosomal RNA [K01982]
123421580: large subunit 28S/25S ribosomal RNA [K01982]
123421581: large subunit 28S/25S ribosomal RNA [K01982]
123421599: large subunit 28S/25S ribosomal RNA [K01982]
123421600: large subunit 28S/25S ribosomal RNA [K01982]
123421601: large subunit 28S/25S ribosomal RNA [K01982]
123421602: large subunit 28S/25S ribosomal RNA [K01982]
123421603: large subunit 28S/25S ribosomal RNA [K01982]
123421604: large subunit 28S/25S ribosomal RNA [K01982]
123421606: large subunit 28S/25S ribosomal RNA [K01982]
123421607: large subunit 28S/25S ribosomal RNA [K01982]
123421627: large subunit 28S/25S ribosomal RNA [K01982]
123421628: large subunit 28S/25S ribosomal RNA [K01982]
123421629: large subunit 28S/25S ribosomal RNA [K01982]
123421630: large subunit 28S/25S ribosomal RNA [K01982]
123421631: large subunit 28S/25S ribosomal RNA [K01982]
123421632: large subunit 28S/25S ribosomal RNA [K01982]
123421633: large subunit 28S/25S ribosomal RNA [K01982]
123421634: large subunit 28S/25S ribosomal RNA [K01982]
123421651: large subunit 28S/25S ribosomal RNA [K01982]
123421652: large subunit 28S/25S ribosomal RNA [K01982]
123421653: large subunit 28S/25S ribosomal RNA [K01982]
123421654: large subunit 28S/25S ribosomal RNA [K01982]
123421655: large subunit 28S/25S ribosomal RNA [K01982]
123421656: large subunit 28S/25S ribosomal RNA [K01982]
123421658: large subunit 28S/25S ribosomal RNA [K01982]
123421659: large subunit 28S/25S ribosomal RNA [K01982]
123421705: large subunit 28S/25S ribosomal RNA [K01982]
123421706: large subunit 28S/25S ribosomal RNA [K01982]
123421707: large subunit 28S/25S ribosomal RNA [K01982]
123421708: large subunit 28S/25S ribosomal RNA [K01982]
123421709: large subunit 28S/25S ribosomal RNA [K01982]
123421710: large subunit 28S/25S ribosomal RNA [K01982]
123421711: large subunit 28S/25S ribosomal RNA [K01982]
123421712: large subunit 28S/25S ribosomal RNA [K01982]
123421730: large subunit 28S/25S ribosomal RNA [K01982]
123421731: large subunit 28S/25S ribosomal RNA [K01982]
123421732: large subunit 28S/25S ribosomal RNA [K01982]
123421733: large subunit 28S/25S ribosomal RNA [K01982]
123421734: large subunit 28S/25S ribosomal RNA [K01982]
123421735: large subunit 28S/25S ribosomal RNA [K01982]
123421736: large subunit 28S/25S ribosomal RNA [K01982]
123421804: large subunit 28S/25S ribosomal RNA [K01982]
123421805: large subunit 28S/25S ribosomal RNA [K01982]
123421806: large subunit 28S/25S ribosomal RNA [K01982]
123421807: large subunit 28S/25S ribosomal RNA [K01982]
123421808: large subunit 28S/25S ribosomal RNA [K01982]
123421809: large subunit 28S/25S ribosomal RNA [K01982]
123421810: large subunit 28S/25S ribosomal RNA [K01982]
123421826: large subunit 28S/25S ribosomal RNA [K01982]
123421827: large subunit 28S/25S ribosomal RNA [K01982]
123421828: large subunit 28S/25S ribosomal RNA [K01982]
123421829: large subunit 28S/25S ribosomal RNA [K01982]
123421830: large subunit 28S/25S ribosomal RNA [K01982]
123421831: large subunit 28S/25S ribosomal RNA [K01982]
123421832: large subunit 28S/25S ribosomal RNA [K01982]
123421833: large subunit 28S/25S ribosomal RNA [K01982]
123421851: large subunit 28S/25S ribosomal RNA [K01982]
123421852: large subunit 28S/25S ribosomal RNA [K01982]
123421853: large subunit 28S/25S ribosomal RNA [K01982]
123421854: large subunit 28S/25S ribosomal RNA [K01982]
123421855: large subunit 28S/25S ribosomal RNA [K01982]
123421857: large subunit 28S/25S ribosomal RNA [K01982]
123421858: large subunit 28S/25S ribosomal RNA [K01982]
123421869: large subunit 28S/25S ribosomal RNA [K01982]
123421870: large subunit 28S/25S ribosomal RNA [K01982]
123421871: large subunit 28S/25S ribosomal RNA [K01982]
123421872: large subunit 28S/25S ribosomal RNA [K01982]
123421874: large subunit 28S/25S ribosomal RNA [K01982]
123421891: large subunit 28S/25S ribosomal RNA [K01982]
123421892: large subunit 28S/25S ribosomal RNA [K01982]
123421893: large subunit 28S/25S ribosomal RNA [K01982]
123421894: large subunit 28S/25S ribosomal RNA [K01982]
123421895: large subunit 28S/25S ribosomal RNA [K01982]
123421896: large subunit 28S/25S ribosomal RNA [K01982]
123421897: large subunit 28S/25S ribosomal RNA [K01982]
123421924: large subunit 28S/25S ribosomal RNA [K01982]
123421925: large subunit 28S/25S ribosomal RNA [K01982]
123421926: large subunit 28S/25S ribosomal RNA [K01982]
123421927: large subunit 28S/25S ribosomal RNA [K01982]
123421928: large subunit 28S/25S ribosomal RNA [K01982]
123421929: large subunit 28S/25S ribosomal RNA [K01982]
123421930: large subunit 28S/25S ribosomal RNA [K01982]
123421947: large subunit 28S/25S ribosomal RNA [K01982]
123421948: large subunit 28S/25S ribosomal RNA [K01982]
123421950: large subunit 28S/25S ribosomal RNA [K01982]
123421951: large subunit 28S/25S ribosomal RNA [K01982]
123421952: large subunit 28S/25S ribosomal RNA [K01982]
123421953: large subunit 28S/25S ribosomal RNA [K01982]
123421954: large subunit 28S/25S ribosomal RNA [K01982]
123421955: large subunit 28S/25S ribosomal RNA [K01982]
123422016: large subunit 28S/25S ribosomal RNA [K01982]
123422017: large subunit 28S/25S ribosomal RNA [K01982]
123422018: large subunit 28S/25S ribosomal RNA [K01982]
123422019: large subunit 28S/25S ribosomal RNA [K01982]
123422020: large subunit 28S/25S ribosomal RNA [K01982]
123422021: large subunit 28S/25S ribosomal RNA [K01982]
123422022: large subunit 28S/25S ribosomal RNA [K01982]
123422041: large subunit 28S/25S ribosomal RNA [K01982]
123422043: large subunit 28S/25S ribosomal RNA [K01982]
123422044: large subunit 28S/25S ribosomal RNA [K01982]
123422045: large subunit 28S/25S ribosomal RNA [K01982]
123422046: large subunit 28S/25S ribosomal RNA [K01982]
123422047: large subunit 28S/25S ribosomal RNA [K01982]
123422048: large subunit 28S/25S ribosomal RNA [K01982]
123422066: large subunit 28S/25S ribosomal RNA [K01982]
123422067: large subunit 28S/25S ribosomal RNA [K01982]
123422068: large subunit 28S/25S ribosomal RNA [K01982]
123422069: large subunit 28S/25S ribosomal RNA [K01982]
123422070: large subunit 28S/25S ribosomal RNA [K01982]
123422071: large subunit 28S/25S ribosomal RNA [K01982]
123422072: large subunit 28S/25S ribosomal RNA [K01982]
123422090: large subunit 28S/25S ribosomal RNA [K01982]
123422091: large subunit 28S/25S ribosomal RNA [K01982]
123422092: large subunit 28S/25S ribosomal RNA [K01982]
123422093: large subunit 28S/25S ribosomal RNA [K01982]
123422094: large subunit 28S/25S ribosomal RNA [K01982]
123422095: large subunit 28S/25S ribosomal RNA [K01982]
123422096: large subunit 28S/25S ribosomal RNA [K01982]
123422137: large subunit 28S/25S ribosomal RNA [K01982]
123422138: large subunit 28S/25S ribosomal RNA [K01982]
123422139: large subunit 28S/25S ribosomal RNA [K01982]
123422140: large subunit 28S/25S ribosomal RNA [K01982]
123422141: large subunit 28S/25S ribosomal RNA [K01982]
123422142: large subunit 28S/25S ribosomal RNA [K01982]
123422143: large subunit 28S/25S ribosomal RNA [K01982]
123422161: large subunit 28S/25S ribosomal RNA [K01982]
123422162: large subunit 28S/25S ribosomal RNA [K01982]
123422163: large subunit 28S/25S ribosomal RNA [K01982]
123422164: large subunit 28S/25S ribosomal RNA [K01982]
123422166: large subunit 28S/25S ribosomal RNA [K01982]
123422167: large subunit 28S/25S ribosomal RNA [K01982]
123422168: large subunit 28S/25S ribosomal RNA [K01982]
123422169: large subunit 28S/25S ribosomal RNA [K01982]
123422184: large subunit 28S/25S ribosomal RNA [K01982]
123422186: large subunit 28S/25S ribosomal RNA [K01982]
123422187: large subunit 28S/25S ribosomal RNA [K01982]
123422188: large subunit 28S/25S ribosomal RNA [K01982]
123422189: large subunit 28S/25S ribosomal RNA [K01982]
123422190: large subunit 28S/25S ribosomal RNA [K01982]
123422191: large subunit 28S/25S ribosomal RNA [K01982]
123422192: large subunit 28S/25S ribosomal RNA [K01982]
123422205: large subunit 28S/25S ribosomal RNA [K01982]
123422207: large subunit 28S/25S ribosomal RNA [K01982]
123422208: large subunit 28S/25S ribosomal RNA [K01982]
123422209: large subunit 28S/25S ribosomal RNA [K01982]
123422210: large subunit 28S/25S ribosomal RNA [K01982]
